Pathway: Methane metabolism - Thiothrix winogradskyi
KEGG pathway twn00680
Organism: Thiothrix winogradskyi (Prokaryotes > Bacteria > other Gammaproteobacteria > Thiothrix)
Genes are placed on KEGG's reference pathway by orthology. The organism may not use every step.
Class: Metabolism > Energy metabolism

Serine biosynthesis, glycerate-3P => serine (module M00020, partly present)
Step 1: 3-Phospho-D-glycerate => 3-Phosphonooxypyruvate. 3-Phospho-D-glycerate + NAD+ <=> 3-Phosphonooxypyruvate + NADH + H+ (R01513, EC 1.1.1.95). Catalysed by D-3-phosphoglycerate dehydrogenase / 2-oxoglutarate reductase: L2Y54_18355.
Step 2: 3-Phosphonooxypyruvate => O-Phospho-L-serine. O-Phospho-L-serine + 2-Oxoglutarate <=> 3-Phosphonooxypyruvate + L-Glutamate (R04173, EC 2.6.1.52). Catalysed by phosphoserine aminotransferase: serC (L2Y54_18360).
Step 3: O-Phospho-L-serine => L-Serine. Reaction R00582. No gene is listed for this step.

Formaldehyde assimilation, ribulose monophosphate pathway (module M00345, partly present)
Step 1: D-Ribulose 5-phosphate + Formaldehyde => D-arabino-Hex-3-ulose 6-phosphate. Reaction R05338. No gene is listed for this step.
Step 2: D-arabino-Hex-3-ulose 6-phosphate => D-Fructose 6-phosphate. Reaction R05339. No gene is listed for this step.
Step 3: D-Fructose 6-phosphate => D-Fructose 1,6-bisphosphate. ATP + D-Fructose 6-phosphate <=> ADP + D-Fructose 1,6-bisphosphate (R00756, EC 2.7.1.11). Catalysed by ATP-dependent phosphofructokinase / diphosphate-dependent phosphofructokinase: L2Y54_05810.
Step 4: D-Fructose 1,6-bisphosphate <=> D-Glyceraldehyde 3-phosphate. D-Fructose 1,6-bisphosphate <=> Glycerone phosphate + D-Glyceraldehyde 3-phosphate (R01068, EC 4.1.2.13). Catalysed by fructose-bisphosphate aldolase, class II: fba (L2Y54_05940).

Further reactions
- Glycine => L-Serine. 5,10-Methylenetetrahydrofolate + Glycine + H2O <=> Tetrahydrofolate + L-Serine (R00945, EC 2.1.2.1). Catalysed by glycine hydroxymethyltransferase: L2Y54_15800.
- L-Serine => Hydroxypyruvate. L-Serine + Glyoxylate <=> Hydroxypyruvate + Glycine (R00588, EC 2.6.1.45). Catalysed by alanine-glyoxylate transaminase / serine-glyoxylate transaminase / serine-pyruvate transaminase: L2Y54_02390, L2Y54_12685.
- D-Glycerate => 2-Phospho-D-glycerate. D-Glycerate + ATP <=> 2-Phospho-D-glycerate + ADP (R08572, EC 2.7.1.165). Catalysed by glycerate 2-kinase: L2Y54_17355.
- 2-Phospho-D-glycerate <=> Phosphoenolpyruvate. 2-Phospho-D-glycerate <=> Phosphoenolpyruvate + H2O (R00658, EC 4.2.1.11). Catalysed by enolase 1/2/3: eno (L2Y54_12835).
- Coenzyme M 7-mercaptoheptanoylthreonine-phosphate heterodisulfide => Coenzyme B + Coenzyme M. Coenzyme B + Coenzyme M + 2 Oxidized ferredoxin <=> Coenzyme M 7-mercaptoheptanoylthreonine-phosphate heterodisulfide + 2 Reduced ferredoxin + 2 H+ (R11931, EC 1.8.7.3). Catalysed by heterodisulfide reductase subunit B2: L2Y54_05835; heterodisulfide reductase subunit C2: L2Y54_05840.
- Coenzyme M 7-mercaptoheptanoylthreonine-phosphate heterodisulfide => Coenzyme B + Coenzyme M. Coenzyme B + Coenzyme M + 2 Coenzyme F420 + 2 Reduced ferredoxin + 2 H+ <=> Coenzyme M 7-mercaptoheptanoylthreonine-phosphate heterodisulfide + 2 Reduced coenzyme F420 + 2 Oxidized ferredoxin (R11928, EC 1.8.98.4). Catalysed by heterodisulfide reductase subunit B2: L2Y54_05835; heterodisulfide reductase subunit C2: L2Y54_05840.
- Coenzyme M 7-mercaptoheptanoylthreonine-phosphate heterodisulfide => Coenzyme B + Coenzyme M. Coenzyme B + Coenzyme M + 2 Reduced ferredoxin + 2 H+ <=> Coenzyme M 7-mercaptoheptanoylthreonine-phosphate heterodisulfide + 2 Oxidized ferredoxin + 2 Hydrogen (R11943, EC 1.8.98.5). Catalysed by heterodisulfide reductase subunit B2: L2Y54_05835; heterodisulfide reductase subunit C2: L2Y54_05840.
- Coenzyme M 7-mercaptoheptanoylthreonine-phosphate heterodisulfide => Coenzyme B + Coenzyme M. Coenzyme B + Coenzyme M + 2 Reduced ferredoxin + 2 CO2 + 2 H+ <=> Coenzyme M 7-mercaptoheptanoylthreonine-phosphate heterodisulfide + 2 Oxidized ferredoxin + 2 Formate (R11944, EC 1.8.98.6). Catalysed by heterodisulfide reductase subunit B2: L2Y54_05835; heterodisulfide reductase subunit C2: L2Y54_05840.
- Acetate <=> Acetyl phosphate. ATP + Acetate <=> ADP + Acetyl phosphate (R00315, EC 2.7.2.1). Catalysed by acetate kinase: L2Y54_12395.
- Acetyl phosphate <=> Acetyl-CoA. Acetyl-CoA + Orthophosphate <=> CoA + Acetyl phosphate (R00230, EC 2.3.1.8). Catalysed by phosphate acetyltransferase: pta (L2Y54_12390).
- Acetate <=> Acetyl-CoA. ATP + Acetate + CoA <=> AMP + Diphosphate + Acetyl-CoA (R00235, EC 6.2.1.1). Catalysed by acetyl-CoA synthetase: acs (L2Y54_01400).
- CO2 <=> CO. CO + H2O + 2 Oxidized ferredoxin <=> CO2 + 2 Reduced ferredoxin + 2 H+ (R07157, EC 1.2.7.4). Catalysed by anaerobic carbon-monoxide dehydrogenase iron sulfur subunit: L2Y54_08070.
- L-Serine => 5,10-Methylenetetrahydromethanopterin. L-Serine + 5,6,7,8-Tetrahydromethanopterin <=> 5,10-Methylenetetrahydromethanopterin + Glycine + H2O (R09099, EC 2.1.2.1). Catalysed by glycine hydroxymethyltransferase: L2Y54_15800.
- 2-Phospho-D-glycerate <=> 3-Phospho-D-glycerate (R01518, EC 5.4.2.12). Catalysed by 2,3-bisphosphoglycerate-independent phosphoglycerate mutase: gpmI (L2Y54_02070).
- Acetyl-CoA => Pyruvate. 2 Reduced ferredoxin + Acetyl-CoA + CO2 + 2 H+ <=> 2 Oxidized ferredoxin + Pyruvate + CoA (R01196, EC 1.2.7.1). Catalysed by pyruvate ferredoxin oxidoreductase alpha subunit: porA (L2Y54_04055); pyruvate ferredoxin oxidoreductase beta subunit: L2Y54_04050; pyruvate ferredoxin oxidoreductase gamma subunit: L2Y54_04060.
- Pyruvate => Phosphoenolpyruvate. ATP + Pyruvate + H2O <=> AMP + Phosphoenolpyruvate + Orthophosphate (R00199, EC 2.7.9.2). Catalysed by pyruvate, water dikinase: ppsA (L2Y54_19645).
